Lipoprotein biosynthesis (diacylglyceryl transfer) in Arenibacter aquaticus

Class: Protein modification. Proteins placed by automatic annotation (unreviewed entries).

Member: phosphatidylglycerol--prolipoprotein diacylglyceryl transferase (EC 2.5.1.145). Genes: lgt (EHW67_10915, A0A430K327)
  L-cysteinyl-[prolipoprotein] + a 1,2-diacyl-sn-glycero-3-phospho-(1'-sn-glycerol) = an S-1,2-diacyl-sn-glyceryl-L-cysteinyl-[prolipoprotein] + sn-glycerol 1-phosphate + H(+) [RHEA:56712]
